Pathway: Caprolactam degradation - Lelliottia jeotgali
KEGG pathway lef00930
Organism: Lelliottia jeotgali (Prokaryotes > Bacteria > Enterobacteria > Lelliottia)
The steps and any description are KEGG's general ones. This genome's genes are matched to them by orthology.
Class: Metabolism > Xenobiotics biodegradation and metabolism

Reactions
- 5-Carboxy-2-pentenoyl-CoA => (3S)-3-Hydroxyadipyl-CoA. 5-Carboxy-2-pentenoyl-CoA + H2O <=> (3S)-3-Hydroxyadipyl-CoA (R06942, EC 4.2.1.17). Catalysed by enoyl-CoA hydratase: LJPFL01_2005; 3-hydroxyacyl-CoA dehydrogenase / enoyl-CoA hydratase / 3-hydroxybutyryl-CoA epimerase: LJPFL01_2956; 3-hydroxyacyl-CoA dehydrogenase / enoyl-CoA hydratase / 3-hydroxybutyryl-CoA epimerase / enoyl-CoA isomerase: LJPFL01_4065.
- (3S)-3-Hydroxyadipyl-CoA => 3-Oxoadipyl-CoA. (3S)-3-Hydroxyadipyl-CoA + NAD+ <=> 3-Oxoadipyl-CoA + NADH + H+ (R06941, EC 1.1.1.35). Catalysed by 3-hydroxyacyl-CoA dehydrogenase / enoyl-CoA hydratase / 3-hydroxybutyryl-CoA epimerase: LJPFL01_2956; 3-hydroxyacyl-CoA dehydrogenase / enoyl-CoA hydratase / 3-hydroxybutyryl-CoA epimerase / enoyl-CoA isomerase: LJPFL01_4065.

Compounds on the reference map, across all species
Cyclohexanone; Cyclohexylamine; Cyclohexanol; 2-Hydroxycyclohexan-1-one; N-(6-Aminohexanoyl)-6-aminohexanoate; epsilon-Caprolactone; 3-Oxoadipyl-CoA; 6-Aminohexanoate; Cyclohexylsulfamate; 6-Hydroxyhexan-6-olide; trans-1,2-Cyclohexanediol; 1,8-Diazacyclotetradecane-2,9-dione; Adipate semialdehyde; 6-Hydroxyhexanoic acid; Adipate; Cyclohexane-1,2-dione; epsilon-Caprolactam; Cyclohexane; N-Cyclohexylformamide; Cyclohexyl isocyanide; cis-1,2-Cyclohexanediol; Adipyl-CoA; 5-Carboxy-2-pentenoyl-CoA; (3S)-3-Hydroxyadipyl-CoA; [N-(6-Aminohexanoyl)]n; 6-Aminohexanoate cyclic oligomer

Related pathways
- Benzoate degradation
